One subsystem of EMBL GEMs Clostridium lundense DSM 17049, a genome-scale metabolic model of Clostridium lundense DSM 17049: 5 reactions and 2 genes.
The model file names no subsystems; reactions are grouped by the subsystem or pathway that their identifiers have in BiGG, VMH, KEGG or MetaCyc, so a group may be only a fragment of its pathway.

1. Acetyl CoA C acyltransferase  decanoyl CoA, EC 2.3.1.16
   Acetyl-CoA + Decanoyl CoA <-> 3-Oxododecanoyl-CoA + CoA  (cytosol)

2. Acetyl CoA C acyltransferase  dodecanoyl CoA
   Acetyl-CoA + Dodecanoyl CoA n C120CoA <-> 3-Oxotetradecanoyl-CoA + CoA  (cytosol)

3. Acyl CoA dehydrogenase  2 methylbutnoyl CoA, EC 1.3.99.2
   O2 + 2 2-Methylbutanoyl-CoA -> 2 H2O + 2 Trans-2-Methylbut-2-enoyl-CoA  (cytosol)

4. Acyl CoA dehydrogenase  decanoyl CoA, EC 1.1.1, 1.3.99.3
   NAD+ + Decanoyl CoA <-> Trans-Dec-2-enoyl-CoA + H+ + NADH  (cytosol)
   Genes: WP_027626670.1 or WP_084284375.1

5. Acyl CoA dehydrogenase  dodecanoyl CoA
   NAD+ + Dodecanoyl CoA n C120CoA <-> H+ + NADH + Trans Dodec 2 enoyl CoA  (cytosol)
   Genes: WP_027626670.1 or WP_084284375.1

Genes: WP_027626670.1, WP_084284375.1

Subsystem: Lipids